Protein biosynthesis > organelle machinery > plastidial ribosome > small ribosomal subunit proteome
Sorghum bicolor, MapMan bin assignment (PLAZA 5.0)

Identifier: 17.7.2.2
Parent bin: Protein biosynthesis > organelle machinery > plastidial ribosome
Child terms with annotated genes: Protein biosynthesis > organelle machinery > plastidial ribosome > small ribosomal subunit proteome > component psRPS1 (1); Protein biosynthesis > organelle machinery > plastidial ribosome > small ribosomal subunit proteome > component psRPS10 (1); Protein biosynthesis > organelle machinery > plastidial ribosome > small ribosomal subunit proteome > component psRPS13 or mtRPS13 (1); Protein biosynthesis > organelle machinery > plastidial ribosome > small ribosomal subunit proteome > component psRPS15 (1); Protein biosynthesis > organelle machinery > plastidial ribosome > small ribosomal subunit proteome > component psRPS16 (1); Protein biosynthesis > organelle machinery > plastidial ribosome > small ribosomal subunit proteome > component psRPS17 (1); Protein biosynthesis > organelle machinery > plastidial ribosome > small ribosomal subunit proteome > component psRPS18 (1); Protein biosynthesis > organelle machinery > plastidial ribosome > small ribosomal subunit proteome > component psRPS2 (1); Protein biosynthesis > organelle machinery > plastidial ribosome > small ribosomal subunit proteome > component psRPS20 (1); Protein biosynthesis > organelle machinery > plastidial ribosome > small ribosomal subunit proteome > component psRPS21 or mtRPS21 (3); Protein biosynthesis > organelle machinery > plastidial ribosome > small ribosomal subunit proteome > component psPSRP2 (1); Protein biosynthesis > organelle machinery > plastidial ribosome > small ribosomal subunit proteome > component psPSRP3 (1); Protein biosynthesis > organelle machinery > plastidial ribosome > small ribosomal subunit proteome > component psPSRP4 (1); Protein biosynthesis > organelle machinery > plastidial ribosome > small ribosomal subunit proteome > component psRPS5 (1); Protein biosynthesis > organelle machinery > plastidial ribosome > small ribosomal subunit proteome > component psRPS6 (1); Protein biosynthesis > organelle machinery > plastidial ribosome > small ribosomal subunit proteome > component psRPS7 (1); Protein biosynthesis > organelle machinery > plastidial ribosome > small ribosomal subunit proteome > component psRPS9 (1)

Protein biosynthesis > organelle machinery > plastidial ribosome > small ribosomal subunit proteome > component psRPS1 (1):
LOC8081054

Protein biosynthesis > organelle machinery > plastidial ribosome > small ribosomal subunit proteome > component psRPS10 (1):
- Sobic.001G469933

Protein biosynthesis > organelle machinery > plastidial ribosome > small ribosomal subunit proteome > component psRPS13 or mtRPS13 (1):
LOC110436562

Protein biosynthesis > organelle machinery > plastidial ribosome > small ribosomal subunit proteome > component psRPS15 (1):
- Sobic.003G173266

Protein biosynthesis > organelle machinery > plastidial ribosome > small ribosomal subunit proteome > component psRPS16 (1):
- Sobic.002G044500

Protein biosynthesis > organelle machinery > plastidial ribosome > small ribosomal subunit proteome > component psRPS17 (1):
LOC110436277

Protein biosynthesis > organelle machinery > plastidial ribosome > small ribosomal subunit proteome > component psRPS18 (1):
- Sobic.003G168425

Protein biosynthesis > organelle machinery > plastidial ribosome > small ribosomal subunit proteome > component psRPS2 (1):
- rps2 (ribosomal protein S2)

Protein biosynthesis > organelle machinery > plastidial ribosome > small ribosomal subunit proteome > component psRPS20 (1):
- LOC8068015 (30S ribosomal protein S20, chloroplastic)

Protein biosynthesis > organelle machinery > plastidial ribosome > small ribosomal subunit proteome > component psRPS21 or mtRPS21 (3):
LOC8066124 LOC8074048 LOC8079435

Protein biosynthesis > organelle machinery > plastidial ribosome > small ribosomal subunit proteome > component psPSRP2 (1):
LOC8063470

Protein biosynthesis > organelle machinery > plastidial ribosome > small ribosomal subunit proteome > component psPSRP3 (1):
LOC8073437

Protein biosynthesis > organelle machinery > plastidial ribosome > small ribosomal subunit proteome > component psPSRP4 (1):
LOC8056134

Protein biosynthesis > organelle machinery > plastidial ribosome > small ribosomal subunit proteome > component psRPS5 (1):
- LOC8065677 (30S ribosomal protein S5)

Protein biosynthesis > organelle machinery > plastidial ribosome > small ribosomal subunit proteome > component psRPS6 (1):
- LOC8060897 (30S ribosomal protein S6 alpha, chloroplastic)

Protein biosynthesis > organelle machinery > plastidial ribosome > small ribosomal subunit proteome > component psRPS7 (1):
- Sobic.005G139900

Protein biosynthesis > organelle machinery > plastidial ribosome > small ribosomal subunit proteome > component psRPS9 (1):
LOC8083964
